Organism: Acinetobacter genomosp. 33YU. Proteins placed by automatic annotation (unreviewed entries).

Sub-pathway: (S)-dihydroorotate from bicarbonate
Step 1 of 3: carbamoyl-phosphate synthase (glutamine-hydrolyzing) (EC 6.3.5.5); glutaminase (EC 3.5.1.2). Genes: carA (AC058_19275, A0A1V2V621)
  hydrogencarbonate + L-glutamine + 2 ATP + H2O = carbamoyl phosphate + L-glutamate + 2 ADP + phosphate + 2 H(+) [RHEA:18633]
  L-glutamine + H2O = L-glutamate + NH4(+) [RHEA:15889]
Step 1 of 3: carbamoyl-phosphate synthase (glutamine-hydrolyzing) (EC 6.3.5.5); carbamoyl-phosphate synthase (ammonia) (EC 6.3.4.16). Genes: carB (AC058_19270, A0A1V2UPK8)
  hydrogencarbonate + L-glutamine + 2 ATP + H2O = carbamoyl phosphate + L-glutamate + 2 ADP + phosphate + 2 H(+) [RHEA:18633]
  hydrogencarbonate + NH4(+) + 2 ATP = carbamoyl phosphate + 2 ADP + phosphate + 2 H(+) [RHEA:18029]
Step 2 of 3: aspartate carbamoyltransferase (EC 2.1.3.2). Genes: pyrB (AC058_00500, A0A1V2V1S0)
  carbamoyl phosphate + L-aspartate = N-carbamoyl-L-aspartate + phosphate + H(+) [RHEA:20013]
Step 3 of 3: dihydroorotase (EC 3.5.2.3). Genes: pyrC (AC058_18935, A0A1V2UQZ0)
  (S)-dihydroorotate + H2O = N-carbamoyl-L-aspartate + H(+) [RHEA:24296]

Sub-pathway: orotate from (S)-dihydroorotate (quinone route)
Step 1 of 1: dihydroorotate dehydrogenase (quinone) (EC 1.3.5.2). Genes: pyrD (AC058_11455, A0A1V2UQY4)
  (S)-dihydroorotate + a quinone = orotate + a quinol [RHEA:30187]

Sub-pathway: UMP from orotate
Step 1 of 2: orotate phosphoribosyltransferase (EC 2.4.2.10). Genes: pyrE (AC058_05680, A0A1V2V4U2)
  orotidine 5'-phosphate + diphosphate = orotate + 5-phospho-alpha-D-ribose 1-diphosphate [RHEA:10380]
Step 2 of 2: orotidine-5'-phosphate decarboxylase (EC 4.1.1.23). Genes: pyrF (AC058_02965, A0A1V2V371)
  orotidine 5'-phosphate + H(+) = UMP + CO2 [RHEA:11596]

Pathway: UMP biosynthesis via de novo pathway (pyrimidine metabolism) in Acinetobacter genomosp. 33YU.
